UDP-alpha-D-glucuronate biosynthesis in Siccibacter turicensis

Class: Nucleotide-sugar biosynthesis. Proteins placed by automatic annotation (unreviewed entries).

Sub-pathway: UDP-alpha-D-glucuronate from UDP-alpha-D-glucose
Step 1 of 1: UDP-glucose 6-dehydrogenase (EC 1.1.1.22). Genes: C7G83_08745 (A0A2P8VL11)
  UDP-alpha-D-glucose + 2 NAD(+) + H2O = UDP-alpha-D-glucuronate + 2 NADH + 3 H(+) [RHEA:23596]
